Pathway: Pyruvate metabolism - Truepera radiovictrix
KEGG pathway tra00620
Organism: Truepera radiovictrix (Prokaryotes > Bacteria > Deinococcota > Truepera)
Genes are placed on KEGG's reference pathway by orthology. The organism may not use every step.
Class: Metabolism > Carbohydrate metabolism

[Pyruvate oxidation, pyruvate => acetyl-CoA (module M00307, complete in this genome)]
1) Pyruvate + Thiamin diphosphate => 2-(alpha-Hydroxyethyl)thiamine diphosphate. Pyruvate + Thiamin diphosphate <=> 2-(alpha-Hydroxyethyl)thiamine diphosphate + CO2 (R00014, EC 1.2.4.1). Catalysed by pyruvate dehydrogenase E1 component subunit alpha: Trad_0211; pyruvate dehydrogenase E1 component subunit beta: Trad_0210; pyruvate dehydrogenase E1 component: Trad_2187.
2) 2-(alpha-Hydroxyethyl)thiamine diphosphate + Enzyme N6-(lipoyl)lysine <=> [Dihydrolipoyllysine-residue acetyltransferase] S-acetyldihydrolipoyllysine + Thiamin diphosphate (R03270, EC 1.2.4.1). Catalysed by pyruvate dehydrogenase E1 component subunit alpha: Trad_0211; pyruvate dehydrogenase E1 component subunit beta: Trad_0210; pyruvate dehydrogenase E1 component: Trad_2187.
3) [Dihydrolipoyllysine-residue acetyltransferase] S-acetyldihydrolipoyllysine <=> Acetyl-CoA + Enzyme N6-(dihydrolipoyl)lysine. Acetyl-CoA + Enzyme N6-(dihydrolipoyl)lysine <=> CoA + [Dihydrolipoyllysine-residue acetyltransferase] S-acetyldihydrolipoyllysine (R02569, EC 2.3.1.12). Catalysed by pyruvate dehydrogenase E2 component (dihydrolipoyllysine-residue acetyltransferase): Trad_2188.
* Alternative to steps 1-3: Pyruvate => Acetyl-CoA. Pyruvate + CoA + NAD+ <=> Acetyl-CoA + CO2 + NADH + H+ (R00209, EC 1.2.1.104). Catalysed by pyruvate dehydrogenase E1 component subunit alpha: Trad_0211; pyruvate dehydrogenase E1 component subunit beta: Trad_0210; pyruvate dehydrogenase E1 component: Trad_2187; dihydrolipoyl dehydrogenase: Trad_0899, Trad_2118; pyruvate dehydrogenase E2 component (dihydrolipoyllysine-residue acetyltransferase): Trad_2188.
4) Enzyme N6-(dihydrolipoyl)lysine <=> Enzyme N6-(lipoyl)lysine. Enzyme N6-(dihydrolipoyl)lysine + NAD+ <=> Enzyme N6-(lipoyl)lysine + NADH + H+ (R07618, EC 1.8.1.4). Catalysed by dihydrolipoyl dehydrogenase: Trad_0899, Trad_2118.

[Phosphate acetyltransferase-acetate kinase pathway, acetyl-CoA => acetate (module M00579, complete in this genome)]
1) Acetyl-CoA <=> Acetyl phosphate. Acetyl-CoA + Orthophosphate <=> CoA + Acetyl phosphate (R00230, EC 2.3.1.8). Catalysed by phosphate acetyltransferase: Trad_1917.
2) Acetyl phosphate <=> Acetate. ATP + Acetate <=> ADP + Acetyl phosphate (R00315, EC 2.7.2.1). Catalysed by acetate kinase: Trad_1471.

[CAM (Crassulacean acid metabolism), dark (module M00168, complete in this genome)]
1) Phosphoenolpyruvate + CO2 => Oxaloacetate. Orthophosphate + Oxaloacetate <=> H2O + Phosphoenolpyruvate + CO2 (R00345, EC 4.1.1.31). Catalysed by phosphoenolpyruvate carboxylase: Trad_2384.
2) Oxaloacetate <=> (S)-Malate. (S)-Malate + NAD+ <=> Oxaloacetate + NADH + H+ (R00342, EC 1.1.1.37). Catalysed by malate dehydrogenase: Trad_2990.

[Further reactions]
* Pyruvate <=> Phosphoenolpyruvate. ATP + Pyruvate + H2O <=> AMP + Phosphoenolpyruvate + Orthophosphate (R00199, EC 2.7.9.2). Catalysed by pyruvate, water dikinase: Trad_1799.
* Phosphoenolpyruvate => Pyruvate. ATP + Pyruvate <=> ADP + Phosphoenolpyruvate (R00200, EC 2.7.1.40). Catalysed by pyruvate kinase: Trad_0004.
* Acetyl phosphate => Acetate. Acetyl phosphate + H2O <=> Acetate + Orthophosphate (R00317, EC 3.6.1.7). Catalysed by acylphosphatase: Trad_1001.
* Acetate <=> Acetyl adenylate. ATP + Acetate <=> Diphosphate + Acetyl adenylate (R00316, EC 6.2.1.1). Catalysed by acetyl-CoA synthetase: Trad_0252, Trad_0253.
* Acetyl adenylate <=> Acetyl-CoA. Acetyl adenylate + CoA <=> AMP + Acetyl-CoA (R00236, EC 6.2.1.1). Catalysed by acetyl-CoA synthetase: Trad_0252, Trad_0253.
* Acetyl-CoA => Acetoacetyl-CoA. 2 Acetyl-CoA <=> CoA + Acetoacetyl-CoA (R00238, EC 2.3.1.9). Catalysed by acetyl-CoA C-acetyltransferase: Trad_1984.
* Acetyl-CoA => (R)-2-Hydroxybutane-1,2,4-tricarboxylate. Acetyl-CoA + H2O + 2-Oxoglutarate <=> (R)-2-Hydroxybutane-1,2,4-tricarboxylate + CoA (R00271, EC 2.3.3.14). Catalysed by homocitrate synthase: Trad_1388.
* Acetyl-CoA => (S)-Malate. (S)-Malate + CoA <=> Acetyl-CoA + H2O + Glyoxylate (R00472, EC 2.3.3.9). Catalysed by malate synthase: Trad_1540.
* Acetyl-CoA => Malonyl-CoA. ATP + Acetyl-CoA + HCO3- <=> ADP + Orthophosphate + Malonyl-CoA (R00742, EC 6.4.1.2). Catalysed by acetyl-CoA carboxylase, biotin carboxylase subunit: Trad_1116; acetyl-CoA carboxylase carboxyl transferase subunit alpha: Trad_1087; acetyl-CoA carboxylase carboxyl transferase subunit beta: Trad_1086; acetyl-CoA carboxylase biotin carboxyl carrier protein: Trad_1115.
* Acetyl-CoA => alpha-Isopropylmalate. alpha-Isopropylmalate + CoA <=> Acetyl-CoA + 3-Methyl-2-oxobutanoic acid + H2O (R01213, EC 2.3.3.13). Catalysed by 2-isopropylmalate synthase: Trad_0207, Trad_0208.
* (R)-Lactate => Pyruvate. (R)-Lactate + 2 Ferricytochrome c <=> Pyruvate + 2 Ferrocytochrome c + 2 H+ (R00197, EC 1.1.2.4). Catalysed by D-lactate dehydrogenase (cytochrome): Trad_1295.
* (R)-Lactate <=> Pyruvate. (R)-Lactate + NAD+ <=> Pyruvate + NADH + H+ (R00704, EC 1.1.1.28). Catalysed by D-lactate dehydrogenase: Trad_1498.
* Oxaloacetate <=> Phosphoenolpyruvate. ATP + Oxaloacetate <=> ADP + Phosphoenolpyruvate + CO2 (R00341, EC 4.1.1.49). Catalysed by phosphoenolpyruvate carboxykinase (ATP): Trad_1360.
* Phosphoenolpyruvate => Pyruvate. Nucleoside triphosphate + Pyruvate <=> NDP + Phosphoenolpyruvate (R02320, EC 2.7.1.40). Catalysed by pyruvate kinase: Trad_0004.
* (S)-Malate <=> Fumarate. (S)-Malate <=> Fumarate + H2O (R01082, EC 4.2.1.2). Catalysed by fumarate hydratase, class II: Trad_1860.
* Acetaldehyde <=> Acetate. Acetaldehyde + NAD+ + H2O <=> Acetate + NADH + H+ (R00710, EC 1.2.1.3). Catalysed by aldehyde dehydrogenase (NAD+): Trad_0840.
* Acetaldehyde <=> Acetate. Acetaldehyde + NADP+ + H2O <=> Acetate + NADPH + H+ (R00711, EC 1.2.1.-). Catalysed by aldehyde dehydrogenase: Trad_1538.
* Ethanol <=> Acetaldehyde. Ethanol + NAD+ <=> Acetaldehyde + NADH + H+ (R00754, EC 1.1.1.1). Catalysed by alcohol dehydrogenase: Trad_0212; alcohol dehydrogenase, propanol-preferring: Trad_1539, Trad_1794.
* (R)-S-Lactoylglutathione => (R)-Lactate. (R)-S-Lactoylglutathione + H2O <=> Glutathione + (R)-Lactate (R01736, EC 3.1.2.6). Catalysed by hydroxyacylglutathione hydrolase: Trad_0407, Trad_1242.

[Compounds on the reference map, across all species]
Pyruvate; Acetyl-CoA; Acetate; Oxaloacetate; Succinate; Formate; Thiamin diphosphate; Phosphoenolpyruvate; Malonyl-CoA; Acetaldehyde; Fumarate; (S)-Malate; (S)-Lactate; Acetyl phosphate; (R)-Lactate; Acetoacetyl-CoA; (S)-Lactaldehyde; Ethanol; Methylglyoxal; (R)-Lactaldehyde; (R)-2-Hydroxybutane-1,2,4-tricarboxylate; (R)-2-Ethylmalate; alpha-Isopropylmalate; Acetylenedicarboxylate; (R)-S-Lactoylglutathione; 2-Hydroxyethylenedicarboxylate; 2-(alpha-Hydroxyethyl)thiamine diphosphate; Acetyl adenylate; 2-Propylmalate; Enzyme N6-(lipoyl)lysine; Enzyme N6-(dihydrolipoyl)lysine; [Dihydrolipoyllysine-residue acetyltransferase] S-acetyldihydrolipoyllysine

[Modules complete in this genome]
* Phosphate acetyltransferase-acetate kinase pathway, acetyl-CoA => acetate (M00579)
* CAM (Crassulacean acid metabolism), dark (M00168)
* Pyruvate oxidation, pyruvate => acetyl-CoA (M00307)

[Related pathways]
* Glycolysis / Gluconeogenesis; Citrate cycle (TCA cycle); Fatty acid biosynthesis; Alanine, aspartate and glutamate metabolism; Glycine, serine and threonine metabolism; Valine, leucine and isoleucine biosynthesis; Lysine biosynthesis; Glyoxylate and dicarboxylate metabolism; Propanoate metabolism; Butanoate metabolism; Nicotinate and nicotinamide metabolism
